Organism: Desulfofundulus thermosubterraneus DSM 16057. Proteins placed by automatic annotation (unreviewed entries).

Sub-pathway: protein N(6)-(lipoyl)lysine from octanoyl-[acyl-carrier-protein]
Step 2 of 2: lipoyl synthase (EC 2.8.1.8); lipoyl(octanoyl) transferase (EC 2.3.1.181). Genes: lipB (SAMN02745219_01771, A0A1M6GKV2)
  [[Fe-S] cluster scaffold protein carrying a second [4Fe-4S](2+) cluster] + N(6)-octanoyl-L-lysyl-[protein] + 2 oxidized [2Fe-2S]-[ferredoxin] + 2 S-adenosyl-L-methionine + 4 H(+) = [[Fe-S] cluster scaffold protein] + N(6)-[(R)-dihydrolipoyl]-L-lysyl-[protein] + 4 Fe(3+) + 2 hydrogen sulfide + 2 5'-deoxyadenosine + 2 L-methionine + 2 reduced [2Fe-2S]-[ferredoxin] [RHEA:16585]
  octanoyl-[ACP] + L-lysyl-[protein] = N(6)-octanoyl-L-lysyl-[protein] + holo-[ACP] + H(+) [RHEA:17665]

Pathway: protein lipoylation via endogenous pathway (protein modification) in Desulfofundulus thermosubterraneus DSM 16057.
